# Folate transport and metabolism - Phascolarctobacterium faecium
KEGG pathway pfac04981
Organism: Phascolarctobacterium faecium (Prokaryotes > Bacteria > other Bacillota > Phascolarctobacterium)
Projected from a reference pathway through KEGG orthologs, so not all of it need apply to this organism.
Class: Organismal Systems > Digestive system

## Genes
* PFJ30894_01363: putative 5-formyltetrahydrofolate cyclo-ligase [K01934; EC 6.3.3.2]
* glyA (PFJ30894_00811): Serine hydroxymethyltransferase [K00600; EC 2.1.2.1]
* metH (PFJ30894_02328): Methionine synthase [K00548; EC 2.1.1.13]
